XMP biosynthesis via de novo pathway in Brucella daejeonensis

Class: Purine metabolism. Proteins placed by automatic annotation (unreviewed entries).

Sub-pathway: XMP from IMP
Step 1 of 1: IMP dehydrogenase (EC 1.1.1.205). Genes: guaB (FHS76_000952, A0A7W9AV07)
  IMP + NAD(+) + H2O = XMP + NADH + H(+) [RHEA:11708]
